Pathway: Ascorbate and aldarate metabolism - Aromatoleum aromaticum
KEGG pathway eba00053
Organism: Aromatoleum aromaticum (Prokaryotes > Bacteria > Betaproteobacteria > Aromatoleum)
Genes are placed on KEGG's reference pathway by orthology. The organism may not use every step.
Class: Metabolism > Carbohydrate metabolism

## UDP-GlcA/GalA biosynthesis, UDP-Glc => UDP-GlcA => UDP-GalA (module M00999, complete in this genome)
Step 1: UDP-glucose => UDP-glucuronate. UDP-glucose + H2O + 2 NAD+ <=> UDP-glucuronate + 2 NADH + 2 H+ (R00286, EC 1.1.1.22). Catalysed by UDPglucose 6-dehydrogenase: ugd (ebA899).
Step 2: UDP-glucuronate <=> UDP-D-galacturonate (R01385, EC 5.1.3.6). Catalysed by UDP-glucuronate 4-epimerase: wcaG (ebA1639).

## Further reactions
D-Glucuronolactone <=> D-Glucarate. D-Glucuronolactone + NAD+ + 2 H2O <=> D-Glucarate + NADH + H+ (R02957, EC 1.2.1.3). Catalysed by aldehyde dehydrogenase (NAD+): betB (ebA4621).
2,5-Dioxopentanoate <=> 2-Oxoglutarate. 2,5-Dioxopentanoate + NADP+ + H2O <=> 2-Oxoglutarate + NADPH + H+ (R00264, EC 1.2.1.3). Catalysed by aldehyde dehydrogenase (NAD+): betB.

## Modules complete in this genome
UDP-GlcA/GalA biosynthesis, UDP-Glc => UDP-GlcA => UDP-GalA (M00999)
